2591848.3 (emmamglass/ProbioticsAndWomensHealth): Drug metabolism - other enzymes
Organism: Tsukamurella sputi
11 reactions and 12 genes.
The model file names no subsystems; reactions are grouped by the subsystem or pathway that their identifiers have in BiGG, VMH, KEGG or MetaCyc, so a group may be only a fragment of its pathway.
The model names genes by KEGG entries, such as djj:COP05_03410. These are probably homologs, not this organism's own genes.

- 5-Fluorouridine + ATP <=> 5-Fluorouridine monophosphate + ADP + H+ in the cytosol. ATP:5-fluorouridine 5'-phosphotransferase (EC 2.7.1.48), encoded by djj:COP05_03410 or bfa:Bfae_21220.
- 5-Fluorodihydrouracil + H2O <=> 2-Fluoro-3-ureidopropionic acid + H+ in the cytosol. 5,6-dihydro-5-fluorouracil amidohydrolase (EC 3.5.2.2), encoded by tpr:Tpau_0839.
- H2O + 2 H+ + 2-Fluoro-3-ureidopropionic acid => alpha-Fluoro-beta-alanine + CO2 + NH3 in the cytosol. alpha-fluoro-beta-ureidopropionic acid amidohydrolase (EC 3.5.1.6), encoded by tpr:Tpau_0838.
- 5-FU + 5-Deoxyribose-1-phosphate => Doxifluridine + Phosphate in the cytosol. 5'-deoxy-5-fluorouridine:phosphate deoxy-alpha-D-ribosyltransferase (EC 2.4.2.4), encoded by tsm:ASU32_18210.
- 5'-Deoxy-5-fluorocytidine + H2O + H+ <=> Doxifluridine + NH3 in the cytosol. 5'-deoxy-5-fluorocytidine aminohydrolase (EC 3.5.4.5), encoded by tsm:ASU32_18215.
- deoxyribose-1-phosphate + 5-FU => Floxuridine + Phosphate in the cytosol. 5-fluorodeoxyuridine:phosphate deoxy-alpha-D-ribosyltransferase (EC 2.4.2.4), encoded by tsm:ASU32_18210.
- 6-Methylmercaptopurine + PRPP <=> 6-Methylthioinosine-5'-monophosphate + PPi + H+ in the cytosol. 6-Methylthiopurine 5'-Monophosphate Ribonucleotide:Diphosphate Phospho-D-Ribosyltransferase (EC 2.4.2.8), encoded by tsm:ASU32_02915.
- Mercaptopurine + PRPP <=> 6-Thioinosine 5'-monophosphate + PPi + H+ in the cytosol. 6-Thioinosine 5'-Monophosphate:Diphosphate Phospho-D-Ribosyltransferase (EC 2.4.2.8), encoded by tsm:ASU32_02915.
- 6-Thioinosine 5'-monophosphate + H2O + NAD <=> 6-Thioxanthine 5'-monophosphate + NADH + H+ in the cytosol. 6-thioinosine 5'-monophosphate:NAD+ oxidoreductase (EC 1.1.1.205), encoded by tsm:ASU32_18495 or tgr:Tgr7_1035 or tsm:ASU32_18490 or tsm:ASU32_12580.
- H2O + ATP + L-Glutamine + 6-Thioxanthine 5'-monophosphate <=> 6-Thioguanosine monophosphate + PPi + AMP + L-Glutamate + 3 H+ in the cytosol. 6-Thioxanthine 5'-Monophosphate:L-Glutamine Amido-Ligase (Amp-Forming) (EC 6.3.5.2), encoded by tpr:Tpau_0910.
- Thioguanine + PRPP <=> 6-Thioguanosine monophosphate + PPi + H+ in the cytosol. 6-Thioguanosine Monophosphate:Diphosphate Phospho-D-Ribosyltransferase (EC 2.4.2.8), encoded by tsm:ASU32_02915.

Genes: djj:COP05_03410, bfa:Bfae_21220, tpr:Tpau_0839, tsm:ASU32_18210, tsm:ASU32_18215, tsm:ASU32_18495, tgr:Tgr7_1035, tsm:ASU32_18490, tsm:ASU32_12580, tpr:Tpau_0838, tsm:ASU32_02915, tpr:Tpau_0910